Pentose phosphate pathway in Marinobacter daqiaonensis

Class: Carbohydrate degradation. Proteins placed by automatic annotation (unreviewed entries).

Sub-pathway: D-ribose 5-phosphate from D-ribulose 5-phosphate (non-oxidative stage)
Step 1 of 1: ribose-5-phosphate isomerase (EC 5.3.1.6). Genes: rpiA (SAMN05216203_1718, A0A1I6I1C1)
  aldehydo-D-ribose 5-phosphate = D-ribulose 5-phosphate [RHEA:14657]

Sub-pathway: D-glyceraldehyde 3-phosphate and beta-D-fructose 6-phosphate from D-ribose 5-phosphate and D-xylulose 5-phosphate (non-oxidative stage)
Step 2 of 3: transaldolase (EC 2.2.1.2). Genes: tal (SAMN05216203_0873, A0A1I6H4I9)
  D-sedoheptulose 7-phosphate + D-glyceraldehyde 3-phosphate = D-erythrose 4-phosphate + beta-D-fructose 6-phosphate [RHEA:17053]

Sub-pathway: D-ribulose 5-phosphate from D-glucose 6-phosphate (oxidative stage)
Step 1 of 3: glucose-6-phosphate dehydrogenase (NADP(+)) (EC 1.1.1.49); glucose-6-phosphate dehydrogenase [NAD(P)(+)] (EC 1.1.1.363). Genes: zwf (SAMN05216203_0809, A0A1I6H324)
  D-glucose 6-phosphate + NADP(+) = 6-phospho-D-glucono-1,5-lactone + NADPH + H(+) [RHEA:15841]
Step 2 of 3: 6-phosphogluconolactonase (EC 3.1.1.31). Genes: pgl (SAMN05216203_0808, A0A1I6H2Z0)
  6-phospho-D-glucono-1,5-lactone + H2O = 6-phospho-D-gluconate + H(+) [RHEA:12556]
